Organism: Actinopolyspora alba. Proteins placed by automatic annotation (unreviewed entries).

Sub-pathway: D-glyceraldehyde 3-phosphate and beta-D-fructose 6-phosphate from D-ribose 5-phosphate and D-xylulose 5-phosphate (non-oxidative stage)
Step 2 of 3: transaldolase (EC 2.2.1.2). Genes: tal (SAMN04487819_10978, A0A1I1YKF1)
  D-sedoheptulose 7-phosphate + D-glyceraldehyde 3-phosphate = D-erythrose 4-phosphate + beta-D-fructose 6-phosphate [RHEA:17053]

Sub-pathway: D-ribulose 5-phosphate from D-glucose 6-phosphate (oxidative stage)
Step 1 of 3: glucose-6-phosphate dehydrogenase (NADP(+)) (EC 1.1.1.49); glucose-6-phosphate dehydrogenase [NAD(P)(+)] (EC 1.1.1.363). Genes: zwf (SAMN04487819_10976, A0A1I1YK97)
  D-glucose 6-phosphate + NADP(+) = 6-phospho-D-glucono-1,5-lactone + NADPH + H(+) [RHEA:15841]
Step 2 of 3: 6-phosphogluconolactonase (EC 3.1.1.31). Genes: pgl (SAMN04487819_10974, A0A1I1YKL6)
  6-phospho-D-glucono-1,5-lactone + H2O = 6-phospho-D-gluconate + H(+) [RHEA:12556]
Step 3 of 3: phosphogluconate dehydrogenase (NADP(+)-dependent, decarboxylating) (EC 1.1.1.44). Genes: SAMN04487819_103123 (A0A1I1V5H9)
  6-phospho-D-gluconate + NADP(+) = D-ribulose 5-phosphate + CO2 + NADPH [RHEA:10116]

Pathway: pentose phosphate pathway (carbohydrate degradation) in Actinopolyspora alba.
